Lipoprotein biosynthesis (N-acyl transfer) in Candidatus Blochmanniella pennsylvanica str. BPEN

Class: Protein modification. Proteins placed by automatic annotation (unreviewed entries).

Member: apolipoprotein N-acyltransferase (EC 2.3.1.269). Genes: lnt (BPEN_322, Q492Z2)
  N-terminal S-1,2-diacyl-sn-glyceryl-L-cysteinyl-[lipoprotein] + a glycerophospholipid = N-acyl-S-1,2-diacyl-sn-glyceryl-L-cysteinyl-[lipoprotein] + a 2-acyl-sn-glycero-3-phospholipid + H(+) [RHEA:48228]
